EMBL GEMs Vagococcus lutrae LBD1: Cofactor and Prosthetic Group Biosynthesis
Organism: Vagococcus lutrae LBD1
61 reactions and 45 genes.
The model file names no subsystems; reactions are grouped by the subsystem or pathway that their identifiers have in BiGG, VMH, KEGG or MetaCyc, so a group may be only a fragment of its pathway.

1. Acyl-carrier protein synthase (ACPS1), EC 2.7.8.7
   Apoprotein + Coenzyme A -> Acyl carrier protein + H+ + Adenosine 3',5'-bisphosphate  (cytosol)
   Genes: WP_023606083.1

2. 4-aminobenzoate synthase (ADCL), EC 4.1.3.38
   4-amino-4-deoxychorismate -> 4-Aminobenzoate + H+ + Pyruvate  (cytosol)
   Genes: WP_023605365.1

3. Biotin synthase (BTS3r), EC 2.8.1.6
   Dethiobiotin + 2 Sulfur <-> Biotin + Hydrogen sulfide  (cytosol)

4. Dihydrofolate synthase (DHFS), EC 6.3.2.17
   ATP + Dihydropteroate + L-Glutamate -> ADP + 7,8-Dihydrofolate + H+ + Phosphate  (cytosol)
   Genes: WP_023606418.1

5. Dihydrofolate reductase (DHFR), EC 1.5.1.3
   7,8-Dihydrofolate + H+ + Nicotinamide adenine dinucleotide phosphate - reduced <-> Nicotinamide adenine dinucleotide phosphate + 5,6,7,8-Tetrahydrofolate  (cytosol)
   Genes: WP_023606212.1

6. Fe(III) reduction (FE3Ri)
   Flavin adenine dinucleotide reduced + 2 Fe3+ -> Flavin adenine dinucleotide oxidized + 2 Fe2+ + 2 H+  (cytosol)

7. ISC [2Fe-2S] Synthesis II (I2FE2SS2)
   Flavin adenine dinucleotide reduced + 2 Fe2+ + 2 IscS with bound sulfur + IscU with bound [2Fe-2S] cluster -> Flavin adenine dinucleotide oxidized + 6 H+ + 2 IscS sulfur acceptor protein + IscU with two bound [2Fe-2S] clusters  (cytosol)

8. ISC Cysteine desulfuration (ICYSDS)
   L-Cysteine + IscS sulfur acceptor protein -> L-Alanine + IscS with bound sulfur  (cytosol)
   Genes: WP_023606125.1 or WP_023606413.1

9. Alanine transaminase (ALATA_L2)
   L-Alanine + Pyridoxal 5'-phosphate -> Pyridoxamine 5'-phosphate + Pyruvate  (cytosol)
   Genes: WP_023605791.1

10. Hypothetical enyme (HYPOE), EC 3.1.3.74
   H2O + Pyridoxamine 5'-phosphate -> Phosphate + Pyridoxamine  (cytosol)
   Genes: WP_023606527.1

11. Pyridoxamine 5'-phosphate oxidase (PYAM5PO), EC 1.4.3.5
   H2O + O2 + Pyridoxamine 5'-phosphate -> Hydrogen peroxide + Ammonium + Pyridoxal 5'-phosphate  (cytosol)

12. D-alanine transaminase (ALATA_D2)
   D-Alanine + Pyridoxal 5'-phosphate -> Pyridoxamine 5'-phosphate + Pyruvate  (cytosol)
   Genes: WP_023605791.1

13. Pyridoxal 5-phosphate phosphatase (PYDXPP), EC 3.1.3.74
   H2O + Pyridoxal 5'-phosphate -> Phosphate + Pyridoxal  (cytosol)
   Genes: WP_023605659.1 or WP_023606302.1 or WP_023606527.1 or WP_023606712.1

14. Pyridoxal kinase (PYDXK), EC 2.7.1.35
   ATP + Pyridoxal -> ADP + H+ + Pyridoxal 5'-phosphate  (cytosol)

15. ISC [2Fe-2S] regeneration (I2FE2SR)
   [2Fe-1S] desulfurated iron-sulfur cluster + IscS with bound sulfur + IscU scaffold protein -> 4 H+ + IscS sulfur acceptor protein + IscU with bound [2Fe-2S] cluster  (cytosol)
   Genes: WP_023606135.1 and WP_023606413.1

16. ISC [4Fe-4S] Reduction (I4FE4SR)
   Flavin adenine dinucleotide reduced + 2 H+ + IscU with two bound [2Fe-2S] clusters -> Flavin adenine dinucleotide oxidized + IscU with bound [4Fe-4S] cluster  (cytosol)
   Genes: WP_023606135.1

17. ISC [4Fe-4S] Transfer (I4FE4ST)
   4 H+ + IscU with bound [4Fe-4S] cluster -> [4Fe-4S] iron-sulfur cluster + IscU scaffold protein  (cytosol)

18. Lipoate synthase (LIPOS)
   [4Fe-4S] iron-sulfur cluster + 2 S-Adenosyl-L-methionine + H+ + Nicotinamide adenine dinucleotide + Octanoate (protein bound) -> [2Fe-2S] iron-sulfur cluster + 2 5'-Deoxyadenosine + 2 Fe2+ + Lipoate (protein bound) + 2 L-Methionine + Nicotinamide adenine dinucleotide - reduced  (cytosol)

19. Biotin synthase (BTS5)
   [2Fe-2S] iron-sulfur cluster + S-Adenosyl-L-methionine + Dethiobiotin -> [2Fe-1S] desulfurated iron-sulfur cluster + Biotin + 5'-Deoxyadenosine + H+ + L-Methionine  (cytosol)

20. 5'-deoxyadenosine nuclosidase (5DOAN)
   5'-Deoxyadenosine + H2O -> 5'-deoxyribose + Adenine  (cytosol)
   Genes: WP_023606122.1

21. Glutathione oxidoreductase (GTHOr), EC 1.8.1.7
   Oxidized glutathione + H+ + Nicotinamide adenine dinucleotide phosphate - reduced <-> 2 Reduced glutathione + Nicotinamide adenine dinucleotide phosphate  (cytosol)
   Genes: WP_023605823.1

22. GTP cyclohydrolase I (GTPCI), EC 3.5.4.16
   GTP + H2O -> 2-Amino-4-hydroxy-6-(erythro-1,2,3-trihydroxypropyl)dihydropteridine triphosphate + Formate + H+  (cytosol)

23. Dihydroneopterin triphosphate pyrophosphatase (DNTPPA), EC 3.6.1.67
   2-Amino-4-hydroxy-6-(erythro-1,2,3-trihydroxypropyl)dihydropteridine triphosphate + H2O -> Dihydroneopterin monophosphate + H+ + Diphosphate  (cytosol)
   Genes: WP_023605540.1 or WP_023606798.1

24. Dihydroneopterin monophosphate dephosphorylase (DNMPPA), EC 3.6.1.-
   Dihydroneopterin monophosphate + H2O -> Dihydroneopterin + Phosphate  (cytosol)
   Genes: WP_023605540.1

25. GTP diphosphokinase (GTPDPK), EC 2.7.6.5
   ATP + GTP -> AMP + Guanosine 3'-diphosphate 5'-triphosphate + H+  (cytosol)
   Genes: yjbM or WP_023607044.1

26. Guanosine 3'-diphosphate 5'-triphosphate 3'-diphosphatase (GDPTPDP), EC 3.1.7.2
   Guanosine 3'-diphosphate 5'-triphosphate + H2O -> GTP + Diphosphate  (cytosol)

27. Hydroxyethylthiazole kinase (HETZK), EC 2.7.1.50
   4-Methyl-5-(2-hydroxyethyl)-thiazole + ATP -> 4-Methyl-5-(2-phosphoethyl)-thiazole + ADP + H+  (cytosol)
   Genes: WP_023606451.1

28. Thiamine-phosphate diphosphorylase (TMPPP), EC 2.5.1.3
   2-Methyl-4-amino-5-hydroxymethylpyrimidine diphosphate + 4-Methyl-5-(2-phosphoethyl)-thiazole + H+ -> Diphosphate + Thiamin monophosphate  (cytosol)
   Genes: WP_038100774.1

29. Thiamine-phosphate kinase (TMPK), EC 2.7.4.16
   ATP + Thiamin monophosphate -> ADP + Thiamine diphosphate  (cytosol)

30. Hydroxymethylpyrimidine kinase (ATP) (HMPK1), EC 2.7.1.49
   4-Amino-5-hydroxymethyl-2-methylpyrimidine + ATP -> 4-Amino-2-methyl-5-phosphomethylpyrimidine + ADP + H+  (cytosol)
   Genes: WP_023605436.1 or WP_023606452.1

31. Phosphomethylpyrimidine kinase (PMPK), EC 2.7.4.7
   4-Amino-2-methyl-5-phosphomethylpyrimidine + ATP -> 2-Methyl-4-amino-5-hydroxymethylpyrimidine diphosphate + ADP  (cytosol)
   Genes: WP_023605436.1 or WP_023606452.1

32. 2-Methyl-4-amino-5-hydroxymethylpyrimidine diphosphatase (2MAHMP)
   2-Methyl-4-amino-5-hydroxymethylpyrimidine diphosphate + H2O -> 4-Amino-2-methyl-5-phosphomethylpyrimidine + H+ + Phosphate  (cytosol)
   Genes: WP_023606302.1 or WP_023606712.1

33. Isopentenyl-diphosphate D-isomerase (IPDDI), EC 5.3.3.2
   Isopentenyl diphosphate <-> Dimethylallyl diphosphate  (cytosol)
   Genes: WP_023605778.1 or WP_023606294.1

34. Dimethylallyltranstransferase (DMATT), EC 2.5.1.1
   Dimethylallyl diphosphate + Isopentenyl diphosphate -> Geranyl diphosphate + Diphosphate  (cytosol)
   Genes: WP_038100559.1 or WP_038100958.1

35. Geranyltranstransferase (GRTT), EC 2.5.1.10
   Geranyl diphosphate + Isopentenyl diphosphate -> Farnesyl diphosphate + Diphosphate  (cytosol)
   Genes: WP_038100559.1 or WP_038100958.1

36. Octaprenyl pyrophosphate synthase (OCTDPS), EC 2.5.1.90
   Farnesyl diphosphate + 5 Isopentenyl diphosphate -> All-trans-Octaprenyl diphosphate + 5 Diphosphate  (cytosol)
   Genes: WP_038100958.1

37. 1,4-dihydroxy-2-naphthoate octaprenyltransferase (DHNAOT)
   1,4-Dihydroxy-2-naphthoate + All-trans-Octaprenyl diphosphate -> 2-Demethylmenaquinone 8 + CO2 + H+ + Diphosphate  (cytosol)
   Genes: WP_023606938.1

38. S-adenosylmethione:2-demethylmenaquinone methyltransferase (AMMQT8_2)
   2-Demethylmenaquinone 8 + S-Adenosyl-L-methionine -> S-Adenosyl-L-homocysteine + H+ + Menaquinone 8  (cytosol)
   Genes: mnmM

39. Lipoyl(octanoyl) transferase (LIPOCT)
   H+ + Octanoyl-ACP (n-C8:0ACP) -> Acyl carrier protein + Octanoate (protein bound)  (cytosol)

40. 3-methyl-2-oxobutanoate hydroxymethyltransferase (MOHMT), EC 2.1.2.11
   3-Methyl-2-oxobutanoate + H2O + 5,10-Methylenetetrahydrofolate -> 2-Dehydropantoate + 5,6,7,8-Tetrahydrofolate  (cytosol)

41. 2-dehydropantoate 2-reductase (DPR), EC 1.1.1.169
   2-Dehydropantoate + H+ + Nicotinamide adenine dinucleotide phosphate - reduced -> Nicotinamide adenine dinucleotide phosphate + (R)-Pantoate  (cytosol)
   Genes: M2919_RS05480

42. Pantothenate synthase (PANTS), EC 6.3.2.1
   Beta-Alanine + ATP + (R)-Pantoate -> AMP + H+ + (R)-Pantothenate + Diphosphate  (cytosol)

43. Pantothenate kinase (PNTK), EC 2.7.1.33
   ATP + (R)-Pantothenate -> D-4'-Phosphopantothenate + ADP + H+  (cytosol)
   Genes: coaA

44. Phosphopantothenate-cysteine ligase (PPNCL2), EC 6.3.2.5
   D-4'-Phosphopantothenate + CTP + L-Cysteine -> N-((R)-4-Phosphopantothenoyl)-L-cysteine + CMP + H+ + Diphosphate  (cytosol)
   Genes: WP_023605506.1 or WP_023605507.1

45. Phosphopantothenoylcysteine decarboxylase (PPCDC), EC 4.1.1.36
   N-((R)-4-Phosphopantothenoyl)-L-cysteine + H+ -> CO2 + Pantetheine 4'-phosphate  (cytosol)
   Genes: WP_023605506.1 or WP_023605507.1

46. Pantetheine-phosphate adenylyltransferase (PTPATi), EC 2.7.7.3
   ATP + H+ + Pantetheine 4'-phosphate -> Dephospho-CoA + Diphosphate  (cytosol)
   Genes: WP_023606471.1

47. Dephospho-CoA kinase (DPCOAK), EC 2.7.1.24
   ATP + Dephospho-CoA -> ADP + Coenzyme A + H+  (cytosol)
   Genes: WP_023605620.1

48. NAD diphosphatase (NADDP), EC 3.6.1.9
   H2O + Nicotinamide adenine dinucleotide -> AMP + 2 H+ + NMN  (cytosol)
   Genes: WP_023605987.1

49. Nicotinamide-nucleotide adenylyltransferase (NMNAT), EC 2.7.7.18
   ATP + H+ + NMN -> Nicotinamide adenine dinucleotide + Diphosphate  (cytosol)
   Genes: WP_084207120.1

50. NAD kinase (NADK), EC 2.7.1.23
   ATP + Nicotinamide adenine dinucleotide -> ADP + H+ + Nicotinamide adenine dinucleotide phosphate  (cytosol)
   Genes: M2919_RS09150

51. NADP phosphatase (NADPPPS), EC 3.1.3.-
   H2O + Nicotinamide adenine dinucleotide phosphate -> Nicotinamide adenine dinucleotide + Phosphate  (cytosol)

52. NAD synthase (nh3) (NADS1), EC 6.3.1.5
   ATP + Deamino-NAD+ + Ammonium -> AMP + H+ + Nicotinamide adenine dinucleotide + Diphosphate  (cytosol)
   Genes: WP_023605906.1 or WP_023606127.1

53. Nicotinamidase (NNAM), EC 3.5.1.19
   H2O + Nicotinamide -> Nicotinate + Ammonium  (cytosol)
   Genes: WP_023606123.1

54. Naphthoate synthase (NPHS), EC 4.1.3.36
   O-Succinylbenzoyl-CoA -> Coenzyme A + 1,4-Dihydroxy-2-naphthoate  (cytosol)

55. Octanoate non-lipoylated apo domain ligase (OCTNLL)
   ATP + H+ + Octanoate (n-C8:0) -> AMP + Octanoate (protein bound) + Diphosphate  (cytosol)
   Genes: WP_023605501.1

56. Riboflavin kinase (RBFK), EC 2.7.1.26
   ATP + Riboflavin -> ADP + FMN + H+  (cytosol)
   Genes: WP_023606168.1 or WP_023606419.1

57. FMN adenylyltransferase (FMNAT), EC 2.7.7.2
   ATP + FMN + H+ -> Flavin adenine dinucleotide oxidized + Diphosphate  (cytosol)
   Genes: WP_023606168.1

58. FMN reductase (FMNRx), EC 1.5.1.42
   FMN + H+ + Nicotinamide adenine dinucleotide - reduced -> Reduced FMN + Nicotinamide adenine dinucleotide  (cytosol)
   Genes: WP_023605472.1 or WP_023607019.1

59. FMN reductase (FMNRx2), EC 1.5.1.39
   FMN + H+ + Nicotinamide adenine dinucleotide phosphate - reduced -> Reduced FMN + Nicotinamide adenine dinucleotide phosphate  (cytosol)
   Genes: WP_023605472.1 or WP_023607019.1

60. Pyridoxine 5-phosphate phosphatase (PDXPP), EC 3.1.3.74
   H2O + Pyridoxine 5'-phosphate -> Phosphate + Pyridoxine  (cytosol)
   Genes: WP_023606302.1 or WP_023606527.1

61. Pyridoxine kinase (PYDXNK), EC 2.7.1.35
   ATP + Pyridoxine -> ADP + H+ + Pyridoxine 5'-phosphate  (cytosol)

Genes: WP_023606302.1, WP_023606712.1, WP_023606122.1, WP_023606083.1, WP_023605365.1, WP_023605791.1, mnmM, WP_023606212.1, WP_023606418.1, WP_023606938.1, WP_038100559.1, WP_038100958.1, WP_023605540.1, WP_023606798.1, WP_023605620.1, M2919_RS05480, WP_023606168.1, WP_023605472.1, WP_023607019.1, WP_023605823.1, yjbM, WP_023607044.1, WP_023606451.1, WP_023605436.1, WP_023606452.1, WP_023606527.1, WP_023606135.1, WP_023606413.1, WP_023606125.1, WP_023605778.1, WP_023606294.1, WP_023605987.1, M2919_RS09150, WP_023605906.1, WP_023606127.1, WP_084207120.1, WP_023606123.1, WP_023605501.1, coaA, WP_023605506.1, WP_023605507.1, WP_023606471.1, WP_023605659.1, WP_023606419.1, WP_038100774.1